A KEGG organism pathway
Organism: Canis lupus familiaris (dog) (Eukaryotes > Animals > Mammals > Carnivora)
Projected from a reference pathway through KEGG orthologs, so not all of it need apply to this organism.

Interactions and regulation (reference wiring, genes placed by orthology)
- CRH activates CRHR1/CRHR2.
- CRHR1/CRHR2 activates GNAS.
- GNAS activates ADCY1 group (ADCY1, ADCY2, ADCY3, ADCY4, ADCY5, ADCY6, ADCY7, ADCY8, ADCY9).
- ADCY1 group activates 3',5'-Cyclic AMP.
- 3',5'-Cyclic AMP activates PRKACA/PRKACB.
- PRKACA/PRKACB activates CACNA1C group (CACNA1C, CACNA1D, CACNA1F, CACNA1S).
- PRKACA/PRKACB activates RAP1A/RAP1B and CREB1 group (CREB1, ATF2, ATF4, CREB3L1, CREB3L3, CREB3L2, CREB3, CREB3L4, CREB5, ATF6B) by phosphorylation.
- RAP1A/RAP1B activates BRAF.
- BRAF activates MAP2K1/MAP2K2 by phosphorylation.
- MAP2K1/MAP2K2 activates MAPK3/MAPK1 by phosphorylation.
- MAPK3/MAPK1 activates NR4A1 by phosphorylation.
- NR4A1 induces expression of POMC.
- CREB1 group induces expression of POMC.
- The complex of MEN1 + ASH2L group (ASH2L, RBBP5, WDR5B, WDR5, KMT2A, KMT2D) induces expression of CDKN2C, CDKN2B and CDKN1B.
- CDKN2B inhibits the complex of CCND1 + CDK4/CDK6/612475 [CDK4].
- The complex of CCND1 + CDK4/CDK6/612475 [CDK4] phosphorylates RB1.
- RB1 has lost its interaction with E2F1/E2F2/E2F3.
- CDKN2C inhibits the complex of CCND1 + CDK4/CDK6/612475 [CDK4].
- CDKN1B inhibits the complex of CDK2 + CCNE1/CCNE2.
- The complex of CDK2 + CCNE1/CCNE2 phosphorylates RB1.
- RASD1 has lost its interaction with GNAI2/GNAI1/GNAI3.
- GNAI2/GNAI1/GNAI3 inhibits ADCY1 group.
- Calcium cation activates CAMK2B group (CAMK2B, CAMK2G, CAMK2D, CAMK2A).
- CAMK2B group activates RAP1A/RAP1B.
- 2,3,7,8-Tetrachlorodibenzodioxin binds the complex of AHR + AIPL1/AIP.
- The complex of AHR + ARNT induces expression of CDKN1B.
- CDKN1A inhibits the complex of CDK2 + CCNE1/CCNE2.
- USP8 activates EGFR.
- EGFR indirectly activates MAPK3/MAPK1.
- POMC activates the complex of MRAP + MC2R.
- AGT activates AGTR1.
- AGTR1 activates GNAQ/GNA11.
- GNAQ/GNA11 activates PLCB2 group (PLCB2, PLCB3, PLCB4, PLCB1).
- PLCB2 group activates D-myo-Inositol 1,4,5-trisphosphate.
- D-myo-Inositol 1,4,5-trisphosphate activates ITPR1/ITPR2/ITPR3.
- MC2R activates GNAS.
- PRKACA/PRKACB inhibits KCNK2.
- PRKACA/PRKACB activates NR5A1, NR4A1, SP1, PBX1 and CREB1 group.
- NR5A1 induces expression of CYP11B1, CYP17A1, STAR and NCEH1.
- CREB1 group induces expression of STAR, CYP11B1, CYP17A1 and NCEH1.
- PBX1 induces expression of CYP11B1, CYP17A1, STAR and NCEH1.
- SP1 induces expression of CYP11B1, CYP17A1, STAR and NCEH1.
- NR4A1 induces expression of CYP11B1, CYP17A1, STAR and NCEH1.
- Calcium cation inhibits KCNK2.
- WNT2B group (WNT2B, WNT2, WNT3A, WNT3, WNT4, WNT5A, WNT5B, WNT6, WNT7B, WNT7A, WNT8A, WNT8B, WNT9A, WNT9B, WNT10B, WNT10A, WNT11, WNT16, WNT1) activates FZD1 group (FZD1, FZD7, FZD2, FZD3, FZD4, FZD8, FZD6, FZD10, FZD9, 119863906 [FZD5_8]).
- FZD1 group activates DVL1/DVL3/DVL2.
- DVL1/DVL3/DVL2 inhibits GSK3B.
- GSK3B inhibits the complex of APC/APC2 + AXIN1/AXIN2 + CTNNB1 by phosphorylation.
- The complex of APC/APC2 + AXIN1/AXIN2 + CTNNB1 activates TCF7 group (TCF7, TCF7L1, TCF7L2, LEF1).

Genes
- HSD3B2 (483146): 3 beta-hydroxysteroid dehydrogenase/Delta 5-->4-isomerase [K00070; EC 1.1.1.145, 5.3.3.1]
- WNT2B (483220): protein Wnt-2b [K00182]
- WNT2 (612141): protein Wnt-2 [K00182]
- WNT3A (482208): protein Wnt-3a [K00312]
- WNT3 (609107): proto-oncogene Wnt-3 [K00312]
- WNT4 (612367): protein Wnt-4 isoform X1 [K00408]
- WNT5A (484721): protein Wnt-5a precursor [K00444]
- WNT5B (486756): protein Wnt-5b [K00444]
- WNT6 (488527): protein Wnt-6 [K00445]
- CYP11B1 (482071): cytochrome P450 11B1, mitochondrial isoform X1 [K00497; EC 1.14.15.4]
- CYP11A1 (478365): cholesterol side-chain cleavage enzyme, mitochondrial [K00498; EC 1.14.15.6]
- CYP17A1 (477807): steroid 17-alpha-hydroxylase/17,20 lyase isoform X1 [K00512; EC 1.14.14.19, 1.14.14.32]
- CYP21A2 (415124): steroid 21-hydroxylase [K00513; EC 1.14.14.16]
- WNT7B (481206): protein Wnt-7b isoform X4 [K00572]
- WNT7A (607180): protein Wnt-7a [K00572]
- WNT8A (100855884): protein Wnt-8a isoform X2 [K00714]
- WNT8B (486841): protein Wnt-8b [K00714]
- WNT9A (482209): protein Wnt-9a isoform X1 [K01064]
- WNT9B (490919): protein Wnt-9b [K01064]
- WNT10B (486561): protein Wnt-10b [K01357]
- WNT10A (488528): protein Wnt-10a [K01357]
- WNT11 (485183): protein Wnt-11 [K01384]
- WNT16 (612328): protein Wnt-16 isoform X3 [K01558]
- FH (480092): fumarate hydratase, mitochondrial [K01679; EC 4.2.1.2]
- APC (479139): adenomatous polyposis coli protein isoform X1 [K02085]
- APC2 (485084): adenomatous polyposis coli protein 2 isoform X3 [K02085]
- CDK4 (481131): cyclin-dependent kinase 4 [K02089; EC 2.7.11.22]
- 612475: LOW QUALITY PROTEIN: cyclin-dependent kinase 4-like [K02089; EC 2.7.11.22]
- CDK6 (609920): cyclin-dependent kinase 6 isoform X1 [K02091; EC 2.7.11.22]
- CTNNB1 (477032): catenin beta-1 [K02105]
- AXIN1 (490099): axin-1 isoform X1 [K02157]
- CDK2 (100855704): cyclin-dependent kinase 2 isoform X3 [K02206; EC 2.7.11.22]
- FZD2 (490937): frizzled-2 [K02235]
- FZD3 (486093): frizzled-3 isoform X1 [K02329]
- DVL1 (100855811): segment polarity protein dishevelled homolog DVL-1 isoform X2 [K02353]
- DVL3 (478650): segment polarity protein dishevelled homolog DVL-3 isoform X1 [K02353]
- DVL2 (489464): segment polarity protein dishevelled homolog DVL-2 isoform X4 [K02353]
- FZD4 (485149): frizzled-4 [K02354]
- 119863906: LOW QUALITY PROTEIN: frizzled-5 [K02375]
- FZD8 (487073): frizzled-8 [K02375]
- FZD6 (403610): frizzled-6 precursor [K02376]
- FZD1 (482294): frizzled-1 [K02432]
- FZD7 (488478): frizzled-7 [K02432]
- TCF7 (481506): LOW QUALITY PROTEIN: transcription factor 7 [K02620]
- FZD10 (486232): frizzled-10 [K02842]
- FZD9 (489809): frizzled-9 [K02842]
- GSK3B (478575): glycogen synthase kinase-3 beta isoform X13 [K03083; EC 2.7.11.26]
- WNT1 (486560): proto-oncogene Wnt-1 [K03209]
- AGTR1 (403836): type-1 angiotensin II receptor [K04166]
- MC2R (100855756): adrenocorticotropic hormone receptor [K04200]
- PRKACA (403556): cAMP-dependent protein kinase catalytic subunit alpha [K04345; EC 2.7.11.11]
- PRKACB (479975): cAMP-dependent protein kinase catalytic subunit beta isoform X2 [K04345; EC 2.7.11.11]
- RAP1A (483225): ras-related protein Rap-1A isoform X1 [K04353]
- EGFR (404306): epidermal growth factor receptor isoform X1 [K04361; EC 2.7.10.1]
- BRAF (475526): serine/threonine-protein kinase B-raf isoform X1 [K04365; EC 2.7.11.1]
- MAP2K1 (478347): dual specificity mitogen-activated protein kinase kinase 1 [K04368; EC 2.7.12.2]
- MAP2K2 (611939): dual specificity mitogen-activated protein kinase kinase 2 [K04369; EC 2.7.12.2]
- MAPK3 (100855877): mitogen-activated protein kinase 3 [K04371; EC 2.7.11.24]
- MAPK1 (477575): mitogen-activated protein kinase 1 [K04371; EC 2.7.11.24]
- MAPK3 (479790): mitogen-activated protein kinase 3 [K04371; EC 2.7.11.24]
- ATF4 (474503): cyclic AMP-dependent transcription factor ATF-4 [K04374]
- AXIN2 (490903): axin-2 isoform X1 [K04385]
- ATF2 (478806): cyclic AMP-dependent transcription factor ATF-2 isoform X1 [K04450]
- NR4A1 (403897): nuclear receptor subfamily 4 group A member 1 [K04465]
- TCF7L1 (612070): transcription factor 7-like 1 isoform X1 [K04490]
- TCF7L2 (486894): transcription factor 7-like 2 isoform X22 [K04491]
- LEF1 (478507): lymphoid enhancer-binding factor 1 isoform X1 [K04492]
- CCND1 (449028): G1/S-specific cyclin-D1 [K04503]
- CAMK2B (482687): calcium/calmodulin-dependent protein kinase type II subunit beta isoform X1 [K04515; EC 2.7.11.17]
- CAMK2G (489050): calcium/calmodulin-dependent protein kinase type II subunit gamma isoform X1 [K04515; EC 2.7.11.17]
- CAMK2D (610764): calcium/calmodulin-dependent protein kinase type II subunit delta isoform X2 [K04515; EC 2.7.11.17]
- CAMK2A (612941): calcium/calmodulin-dependent protein kinase type II subunit alpha isoform X1 [K04515; EC 2.7.11.17]
- CRHR1 (610380): corticotropin-releasing factor receptor 1 isoform X2 [K04578]
- CRHR2 (482384): corticotropin-releasing factor receptor 2 isoform X3 [K04579]
- GNAI2 (442957): guanine nucleotide-binding protein G(i) subunit alpha-2 [K04630]
- GNAI1 (478227): guanine nucleotide-binding protein G(i) subunit alpha-1 [K04630]
- GNAI3 (611810): guanine nucleotide-binding protein G(i) subunit alpha isoform X2 [K04630]
- GNAS (403943): guanine nucleotide-binding protein G(s) subunit alpha [K04632]
- GNAQ (403928): guanine nucleotide-binding protein G(q) subunit alpha [K04634]
- GNA11 (403914): guanine nucleotide-binding protein subunit alpha-11 [K04635]
- SP1 (486507): transcription factor Sp1 isoform X2 [K04684]
- CDKN2B (481563): cyclin-dependent kinase 4 inhibitor B [K04685]
- CACNA1C (403516): voltage-dependent L-type calcium channel subunit alpha-1C isoform X17 [K04850]
- CACNA1D (484724): voltage-dependent L-type calcium channel subunit alpha-1D isoform X15 [K04851]
- CACNA1F (480915): voltage-dependent L-type calcium channel subunit alpha-1F isoform X1 [K04853]
- CACNA1G (491083): voltage-dependent T-type calcium channel subunit alpha-1G isoform X22 [K04854]
- CACNA1H (403533): voltage-dependent T-type calcium channel subunit alpha-1H isoform X1 [K04855]
- CACNA1I (481243): voltage-dependent T-type calcium channel subunit alpha-1I isoform X1 [K04856]
- CACNA1S (490244): voltage-dependent L-type calcium channel subunit alpha-1S isoform X2 [K04857]
- KCNA4 (485427): potassium voltage-gated channel subfamily A member 4 [K04877]
- KCNK2 (490295): potassium channel subfamily K member 2 isoform X29 [K04913]
- KCNK3 (483002): potassium channel subfamily K member 3 [K04914]
- ITPR1 (476548): inositol 1,4,5-trisphosphate receptor type 1 isoform X1 [K04958]
- ITPR2 (486628): inositol 1,4,5-trisphosphate receptor type 2 isoform X2 [K04959]
- ITPR3 (481746): inositol 1,4,5-trisphosphate receptor type 3 isoform X1 [K04960]
- POMC (403659): pro-opiomelanocortin [K05228]
- CRH (486977): corticoliberin precursor [K05256]
- PLCB2 (100856190): 1-phosphatidylinositol 4,5-bisphosphate phosphodiesterase beta-2 isoform X1 [K05858; EC 3.1.4.11]
- PLCB3 (476034): 1-phosphatidylinositol 4,5-bisphosphate phosphodiesterase beta-3 isoform X2 [K05858; EC 3.1.4.11]
- PLCB4 (477160): 1-phosphatidylinositol 4,5-bisphosphate phosphodiesterase beta-4 isoform X1 [K05858; EC 3.1.4.11]
- PLCB1 (485773): 1-phosphatidylinositol 4,5-bisphosphate phosphodiesterase beta-1 isoform X1 [K05858; EC 3.1.4.11]
- CREB1 (607922): cyclic AMP-responsive element-binding protein 1 isoform X1 [K05870]
- RB1 (476915): LOW QUALITY PROTEIN: retinoblastoma-associated protein isoform X5 [K06618]
- E2F1 (485839): transcription factor E2F1 [K06620, K17454]
- E2F3 (488239): transcription factor E2F3 [K06620]
- CDKN2C (475359): cyclin-dependent kinase inhibitor 2C [K06622]
- CDKN1B (403429): cyclin-dependent kinase inhibitor 1B [K06624]
- CDKN1A (474890): cyclin-dependent kinase inhibitor 1 [K06625]
- CCNE1 (484610): G1/S-specific cyclin-E1 [K06626]
- CCNE2 (487057): G1/S-specific cyclin-E2 isoform X1 [K06626]
- RAP1B (608981): ras-related protein Rap-1b [K07836]
- RASD1 (489542): dexamethasone-induced Ras-related protein 1 isoform X2 [K07843]
- ADCY1 (607357): LOW QUALITY PROTEIN: adenylate cyclase type 1 isoform X5 [K08041; EC 4.6.1.1]
- ADCY2 (478624): adenylate cyclase type 2 isoform X1 [K08042; EC 4.6.1.1]
- ADCY3 (482994): adenylate cyclase type 3 [K08043; EC 4.6.1.1]
- ADCY4 (480271): adenylate cyclase type 4 isoform X2 [K08044; EC 4.6.1.1]
- ADCY5 (403859): adenylate cyclase type 5 [K08045; EC 4.6.1.1]
- ADCY6 (477625): adenylate cyclase type 6 [K08046; EC 4.6.1.1]
- ADCY7 (487289): adenylate cyclase type 7 isoform X1 [K08047; EC 4.6.1.1]
- ADCY8 (482045): adenylate cyclase type 8 isoform X2 [K08048; EC 4.6.1.1]
- ADCY9 (490031): adenylate cyclase type 9 isoform X2 [K08049; EC 4.6.1.1]
- NR5A1 (119863935): steroidogenic factor 1 isoform X1 [K08560]
- CREB5 (475266): cyclic AMP-responsive element-binding protein 5 isoform X5 [K09047]
- CREB3L1 (483636): cyclic AMP-responsive element-binding protein 3-like protein 1 [K09048]
- CREB3L3 (485046): cyclic AMP-responsive element-binding protein 3-like protein 3 isoform X1 [K09048]
- CREB3L2 (491369): cyclic AMP-responsive element-binding protein 3-like protein 2 [K09048]
- CREB3 (611934): cyclic AMP-responsive element-binding protein 3 isoform X2 [K09048]
- CREB3L4 (612303): cyclic AMP-responsive element-binding protein 3-like protein 4 [K09048]
- ATF6B (474855): cyclic AMP-dependent transcription factor ATF-6 beta isoform X1 [K09049]
- AHR (475251): aryl hydrocarbon receptor [K09093]
- ARNT (119863992): aryl hydrocarbon receptor nuclear translocator isoform X2 [K09097]
- KMT2A (479417): histone-lysine N-methyltransferase 2A isoform X14 [K09186; EC 2.1.1.354]
- KMT2D (486558): histone-lysine N-methyltransferase 2D isoform X1 [K09187; EC 2.1.1.354]
- PBX1 (488669): pre-B-cell leukemia transcription factor 1 isoform X1 [K09355]
- E2F2 (100855664): transcription factor E2F2 isoform X1 [K09389]
- AGT (403783): angiotensinogen [K09821]
- USP8 (478299): ubiquitin carboxyl-terminal hydrolase 8 isoform X2 [K11839; EC 3.4.19.12]
- LDLR (100683160): low-density lipoprotein receptor [K12473]
- PDE11A (488422): dual 3',5'-cyclic-AMP and -GMP phosphodiesterase 11A isoform X1 [K13298; EC 3.1.4.17, 3.1.4.35]
- SCARB1 (486241): scavenger receptor class B member 1 isoform X2 [K13885]
- NCEH1 (488171): neutral cholesterol ester hydrolase 1 [K14349; EC 3.1.1.-]
- RBBP5 (488568): retinoblastoma-binding protein 5 isoform X1 [K14961]
- WDR5B (100685660): WD repeat-containing protein 5B isoform X2 [K14963]
- WDR5 (608113): WD repeat-containing protein 5 [K14963]
- ASH2L (475589): set1/Ash2 histone methyltransferase complex subunit ASH2 isoform X1 [K14964]
- MEN1 (483758): menin [K14970]
- ORAI1 (486261): calcium release-activated calcium channel protein 1 [K16056]
- STAR (475588): steroidogenic acute regulatory protein, mitochondrial [K16931]
- AIPL1 (489447): aryl-hydrocarbon-interacting protein-like 1 isoform X1 [K17767]
- AIP (610467): AH receptor-interacting protein isoform X2 [K17767]
- PDE8A (488752): high affinity cAMP-specific and IBMX-insensitive 3',5'-cyclic phosphodiesterase 8A isoform X4 [K18437; EC 3.1.4.53]
- PDE8B (488939): high affinity cAMP-specific and IBMX-insensitive 3',5'-cyclic phosphodiesterase 8B isoform X1 [K18437; EC 3.1.4.53]
- MRAP (609708): melanocortin-2 receptor accessory protein [K22398]
- ARMC5 (489931): armadillo repeat-containing protein 5 [K22499]

Name of this pathway: Cushing syndrome - Canis lupus familiaris (dog)
KEGG pathway cfa04934
Class: Human Diseases > Endocrine and metabolic disease

Cushing syndrome (CS) is a rare disorder resulting from prolonged exposure to excess glucocorticoids via exogenous and endogenous sources. The typical clinical features of CS are related to hypercortisolism and include accumulation of central fat, moon facies, neuromuscular weakness, osteoporosis or bone fractures, metabolic complications, and mood changes. Traditionally, endogenous CS is classified as adrenocorticotropic hormone (ACTH)-dependent (about 80%) or ACTH- independent (about 20%). Among ACTH-dependent forms, pituitary corticotroph adenoma (Cushing's disease) is most common. Most pituitary tumors are sporadic, resulting from monoclonal expansion of a single mutated cell. Recently recurrent activating somatic driver mutations in the ubiquitin-specific protease 8 gene (USP8) were identified in almost half of corticotroph adenoma. Germline mutations in MEN1 (encoding menin), AIP (encoding aryl-hydrocarbon receptor-interacting protein), PRKAR1A (encoding cAMP-dependent protein kinase type I alpha regulatory subunit) and CDKN1B (encoding cyclin-dependent kinase inhibitor 1B; also known as p27 Kip1) have been identified in familial forms of pituitary adenomas. However, the frequency of familial pituitary adenomas is less than 5% in patients with pituitary adenomas. Among ACTH-independent CS, adrenal adenoma is most common. Rare adrenal causes of CS include primary bilateral macronodular adrenal hyperplasia (BMAH) or primary pigmented nodular adrenocortical disease (PPNAD).
